Mmrn2
Organism: Rattus norvegicus

Receptors in cell-cell communication lists:
1. Cd248: listed by ConnectomeDB2025; inferred from the human pair; PMID 28671670
2. Cd93 (Complement component C1q receptor): listed by ConnectomeDB2025; inferred from the human pair; PMID 28671670, 28912033
3. Clec14a: listed by ConnectomeDB2025; inferred from the human pair; PMID 28671670